RNA biosynthesis > RNA polymerase II-dependent transcription > transcription elongation > PAF1C transcription initiation and elongation complex > component ELF7/PAF1
Oryza sativa ssp. indica, MapMan bin assignment (PLAZA 5.0)

Identifier: 15.3.5.1.1
Parent bin: RNA biosynthesis > RNA polymerase II-dependent transcription > transcription elongation > PAF1C transcription initiation and elongation complex

Genes assigned to this bin (1):
- OsR498G0815226400.01
